Ligases: forming carbon-oxygen bonds (EC 6.1) in the metabolic network rhea_MYCBP of Mycobacterium bovis (strain BCG / Pasteur 1173P2)

- leucine--tRNA ligase: tRNA(Leu) + L-leucine + ATP <=> diphosphate + AMP + L-Leucyl-tRNA(Leu) [generic compartment 1]. Genes: BCG_0072. EC 6.1.1.4
- serine--tRNA ligase: tRNA(Ser) + ATP + L-serine <=> L-seryl-tRNA(Ser) + diphosphate + AMP [generic compartment 1]. Genes: BCG_3897c. EC 6.1.1.11
- alanine--tRNA ligase: tRNA(Ala) + L-alanine + ATP <=> diphosphate + AMP + L-Alanyl-tRNA(Ala) [generic compartment 1]. Genes: BCG_2578c. EC 6.1.1.7
- proline--tRNA ligase: tRNA(Pro) + L-proline + ATP <=> diphosphate + AMP + L-Prolyl-tRNA(Pro) [generic compartment 1]. Genes: BCG_2865c. EC 6.1.1.15
- histidine--tRNA ligase: tRNA(His) + L-histidine + ATP <=> diphosphate + AMP + L-Histidyl-tRNA(His) [generic compartment 1]. Genes: BCG_2603c. EC 6.1.1.21
- cysteine--tRNA ligase: tRNA(Cys) + ATP + L-cysteine <=> diphosphate + AMP + L-Cysteinyl-tRNA(Cys) [generic compartment 1]. Genes: BCG_3645c. EC 6.1.1.16
- phenylalanine--tRNA ligase: tRNA(Phe) + ATP + L-phenylalanine <=> diphosphate + AMP + L-Phenylalanyl-tRNA(Phe) [generic compartment 1]. Genes: BCG_1688. EC 6.1.1.20
- arginine--tRNA ligase: tRNA(Arg) + ATP + L-arginine <=> diphosphate + AMP + L-Arginyl-tRNA(Arg) [generic compartment 1]. Genes: BCG_1352. EC 6.1.1.19
- lysine--tRNA ligase: L-lysyl-tRNA(Lys) + diphosphate + AMP <=> tRNA(Lys) + L-lysine + ATP [generic compartment 1]. Genes: BCG_1679c or BCG_3663c. EC 6.1.1.6
- glutamate--tRNA ligase: tRNA(Glu) + ATP + L-glutamate <=> diphosphate + AMP + L-Glutamyl-tRNA(Glu) [generic compartment 1]. Genes: BCG_3013c. EC 6.1.1.17
- threonine--tRNA ligase: tRNA(Thr) + ATP + L-threonine <=> diphosphate + AMP + L-Threonyl-tRNA(Thr) [generic compartment 1]. Genes: BCG_2639c. EC 6.1.1.3
- serine--tRNA ligase: tRNA(Sec) + ATP + L-serine <=> L-seryl-tRNA(Sec) + diphosphate + AMP [generic compartment 1]. Genes: BCG_3897c. EC 6.1.1.11
